Dimethylallyl diphosphate biosynthesis in Solanum tuberosum

Class: Isoprenoid biosynthesis. Proteins placed by automatic annotation (unreviewed entries).

Other members. Genes: LOC102580973 (M1AB35), LOC102595093 (M1C547)
